A KEGG organism pathway
Organism: Xanthomonas citri subsp. citri 306 (Prokaryotes > Bacteria > other Gammaproteobacteria > Xanthomonas)
Projected from a reference pathway through KEGG orthologs, so not all of it need apply to this organism.

## Reaction sequence 1 (genes listed for only part of it)
(1) Sulfur-carrier protein => Adenylyl-[sulfur-carrier protein]. Reaction R07459. No gene is listed for this step.
(2) Adenylyl-[sulfur-carrier protein] => Thiocarboxy-[sulfur-carrier protein]. Reaction R07461. No gene is listed for this step.
(3) New starting compound: L-Tyrosine => Iminoglycine. Reaction R10246. No gene is listed for this step.
(4) 1-Deoxy-D-xylulose 5-phosphate + Iminoglycine + Thiocarboxy-[sulfur-carrier protein] => 2-[(2R,5Z)-2-Carboxy-4-methylthiazol-5(2H)-ylidene]ethyl phosphate. 1-Deoxy-D-xylulose 5-phosphate + Iminoglycine + Thiocarboxy-[sulfur-carrier protein] <=> 2-[(2R,5Z)-2-Carboxy-4-methylthiazol-5(2H)-ylidene]ethyl phosphate + Sulfur-carrier protein + 2 H2O (R10247, EC 2.8.1.10). Catalysed by thiazole synthase: thiG (XAC3302).
(5) 2-[(2R,5Z)-2-Carboxy-4-methylthiazol-5(2H)-ylidene]ethyl phosphate => 2-(2-Carboxy-4-methylthiazol-5-yl)ethyl phosphate. Reaction R09977. No gene is listed for this step.
(6) New starting compound: Aminoimidazole ribotide => 4-Amino-2-methyl-5-(phosphooxymethyl)pyrimidine. Aminoimidazole ribotide + S-Adenosyl-L-methionine <=> 4-Amino-2-methyl-5-(phosphooxymethyl)pyrimidine + 5'-Deoxyadenosine + L-Methionine + Formate + CO (R03472, EC 4.1.99.17). Catalysed by phosphomethylpyrimidine synthase: thiC (XAC3447).
(7) 4-Amino-2-methyl-5-(phosphooxymethyl)pyrimidine => 4-Amino-5-hydroxymethyl-2-methylpyrimidine diphosphate. ATP + 4-Amino-2-methyl-5-(phosphooxymethyl)pyrimidine <=> ADP + 4-Amino-5-hydroxymethyl-2-methylpyrimidine diphosphate (R04509, EC 2.7.4.7). Catalysed by hydroxymethylpyrimidine/phosphomethylpyrimidine kinase: thiD (XAC1753).
(8) 4-Amino-5-hydroxymethyl-2-methylpyrimidine diphosphate + 2-(2-Carboxy-4-methylthiazol-5-yl)ethyl phosphate => Thiamin monophosphate. 4-Amino-5-hydroxymethyl-2-methylpyrimidine diphosphate + 2-(2-Carboxy-4-methylthiazol-5-yl)ethyl phosphate <=> Thiamin monophosphate + Diphosphate + CO2 (R10712, EC 2.5.1.3). Catalysed by thiamine-phosphate pyrophosphorylase: thiE (XAC3415).
(9) Thiamin monophosphate => Thiamin diphosphate. ATP + Thiamin monophosphate <=> ADP + Thiamin diphosphate (R00617, EC 2.7.4.16). Catalysed by thiamine-monophosphate kinase: thiL (XAC0752).

## Reaction sequence 2 (genes listed for only part of it)
(1) 5-(2-Hydroxyethyl)-4-methylthiazole => 4-Methyl-5-(2-phosphooxyethyl)thiazole. Reaction R04448. No gene is listed for this step.
(2) New starting compound: 4-Amino-5-hydroxymethyl-2-methylpyrimidine => 4-Amino-2-methyl-5-(phosphooxymethyl)pyrimidine. ATP + 4-Amino-5-hydroxymethyl-2-methylpyrimidine <=> ADP + 4-Amino-2-methyl-5-(phosphooxymethyl)pyrimidine (R03471, EC 2.7.1.49). Catalysed by hydroxymethylpyrimidine/phosphomethylpyrimidine kinase: thiD.
(3) 4-Amino-2-methyl-5-(phosphooxymethyl)pyrimidine => 4-Amino-5-hydroxymethyl-2-methylpyrimidine diphosphate. Reaction R04509 (thiD), as in step 7 of reaction sequence 1.
(4) 4-Amino-5-hydroxymethyl-2-methylpyrimidine diphosphate + 4-Methyl-5-(2-phosphooxyethyl)thiazole => Thiamin monophosphate. 4-Amino-5-hydroxymethyl-2-methylpyrimidine diphosphate + 4-Methyl-5-(2-phosphooxyethyl)thiazole <=> Diphosphate + Thiamin monophosphate (R03223, EC 2.5.1.3). Catalysed by thiamine-phosphate pyrophosphorylase: thiE.

## Further reactions
- Thiamin monophosphate => Thiamine. Thiamin monophosphate + H2O <=> Thiamine + Orthophosphate (R02135, EC 3.1.3.1, 3.1.3.100). Catalysed by alkaline phosphatase: phoA (XAC2759); ribosome biogenesis GTPase / thiamine phosphate phosphatase: XAC3493.
- Thiamin diphosphate => Thiamin monophosphate. Thiamin diphosphate + H2O <=> Thiamin monophosphate + Orthophosphate (R00615, EC 3.6.1.-). Catalysed by ribosome biogenesis GTPase / thiamine phosphate phosphatase: XAC3493.
- Thiamin diphosphate => Thiamin triphosphate. Thiamin diphosphate + ADP <=> Thiamin triphosphate + AMP (R11319, EC 2.7.4.3). Catalysed by adenylate kinase: adk (XAC3437).
- D-Glyceraldehyde 3-phosphate + Pyruvate => 1-Deoxy-D-xylulose 5-phosphate. Pyruvate + D-Glyceraldehyde 3-phosphate <=> 1-Deoxy-D-xylulose 5-phosphate + CO2 (R05636, EC 2.2.1.7). Catalysed by 1-deoxy-D-xylulose-5-phosphate synthase: dxs (XAC2565).

## Compounds on the reference map, across all species
NAD+; Pyridoxal phosphate; Pyruvate; Glycine; Thiamin diphosphate; L-Tyrosine; L-Cysteine; D-Glyceraldehyde 3-phosphate; Thiamine; Thiamin monophosphate; 4-Amino-5-hydroxymethyl-2-methylpyrimidine; Thiamine acetic acid; Thiamin triphosphate; Aminoimidazole ribotide; 5-(2-Hydroxyethyl)-4-methylthiazole; 4-Methyl-5-(2-phosphooxyethyl)thiazole; 4-Amino-2-methyl-5-(phosphooxymethyl)pyrimidine; 4-Amino-5-hydroxymethyl-2-methylpyrimidine diphosphate; Thiamine aldehyde; 1-Deoxy-D-xylulose 5-phosphate; Iminoglycine; Sulfur-carrier protein; [Enzyme]-cysteine; [Enzyme]-S-sulfanylcysteine; Adenylyl-[sulfur-carrier protein]; Thiocarboxy-[sulfur-carrier protein]; N-Formyl-4-amino-5-aminomethyl-2-methylpyrimidine; 2-[(2R,5Z)-2-Carboxy-4-methylthiazol-5(2H)-ylidene]ethyl phosphate; 2-(2-Carboxy-4-methylthiazol-5-yl)ethyl phosphate; 4-Amino-5-aminomethyl-2-methylpyrimidine; ADP-5-ethyl-4-methylthiazole-2-carboxylate

Name of this pathway: Thiamine metabolism - Xanthomonas citri subsp. citri 306
KEGG pathway xac00730
Class: Metabolism > Metabolism of cofactors and vitamins

## Related pathways
- Glycolysis / Gluconeogenesis; Purine metabolism; Glycine, serine and threonine metabolism; Cysteine and methionine metabolism; Phenylalanine, tyrosine and tryptophan biosynthesis; Vitamin B6 metabolism
